AMP biosynthesis via de novo pathway in Corynebacterium hylobatis

Class: Purine metabolism. Proteins placed by automatic annotation (unreviewed entries).

Sub-pathway: AMP from IMP
Step 1 of 2: adenylosuccinate synthase (EC 6.3.4.4). Genes: purA (EAH68_03255, A0A3S0BHT3)
  IMP + L-aspartate + GTP = N(6)-(1,2-dicarboxyethyl)-AMP + GDP + phosphate + 2 H(+) [RHEA:15753]
Step 2 of 2: adenylosuccinate lyase (EC 4.3.2.2). Genes: EAH68_12455 (A0A430HVG1)
  N(6)-(1,2-dicarboxyethyl)-AMP = fumarate + AMP [RHEA:16853]
  (2S)-2-[5-amino-1-(5-phospho-beta-D-ribosyl)imidazole-4-carboxamido]succinate = 5-amino-1-(5-phospho-beta-D-ribosyl)imidazole-4-carboxamide + fumarate [RHEA:23920]
